Lipoprotein biosynthesis (signal peptide cleavage) in Dolosigranulum pigrum ATCC 51524

Class: Protein modification. Proteins placed by automatic annotation (unreviewed entries).

Other members. Genes: lspA (HMPREF9703_01060, H3NES9)
